Pathway: Valine, leucine and isoleucine degradation - Sordaria macrospora
KEGG pathway smp00280
Organism: Sordaria macrospora (Eukaryotes > Fungi > Ascomycetes > Sordariomycetes)
The steps and any description are KEGG's general ones. This genome's genes are matched to them by orthology.
Class: Metabolism > Amino acid metabolism

## Leucine degradation, leucine => acetoacetate + acetyl-CoA (module M00036, complete in this genome)
(1) L-Leucine <=> 4-Methyl-2-oxopentanoate. L-Leucine + 2-Oxoglutarate <=> 4-Methyl-2-oxopentanoate + L-Glutamate (R01090, EC 2.6.1.42). Catalysed by branched-chain amino acid aminotransferase: SMAC_05595, SMAC_03391, SMAC_01473.
(2) 4-Methyl-2-oxopentanoate + Enzyme N6-(lipoyl)lysine => [Dihydrolipoyllysine-residue (2-methylpropanoyl)transferase] S-(3-methylbutanoyl)dihydrolipoyllysine. 4-Methyl-2-oxopentanoate + Thiamin diphosphate <=> 3-Methyl-1-hydroxybutyl-ThPP + CO2 (R07601, EC 1.2.4.4). Catalysed by 2-oxoisovalerate dehydrogenase E1 component subunit alpha: SMAC_00684; 2-oxoisovalerate dehydrogenase E1 component subunit beta: SMAC_06335. Then: 3-Methyl-1-hydroxybutyl-ThPP + Enzyme N6-(lipoyl)lysine <=> [Dihydrolipoyllysine-residue (2-methylpropanoyl)transferase] S-(3-methylbutanoyl)dihydrolipoyllysine + Thiamin diphosphate (R07602, EC 1.2.4.4). Catalysed by 2-oxoisovalerate dehydrogenase E1 component subunit alpha: SMAC_00684; 2-oxoisovalerate dehydrogenase E1 component subunit beta: SMAC_06335.
(3) [Dihydrolipoyllysine-residue (2-methylpropanoyl)transferase] S-(3-methylbutanoyl)dihydrolipoyllysine => 3-Methylbutanoyl-CoA + Enzyme N6-(dihydrolipoyl)lysine. 3-Methylbutanoyl-CoA + Enzyme N6-(dihydrolipoyl)lysine <=> CoA + [Dihydrolipoyllysine-residue (2-methylpropanoyl)transferase] S-(3-methylbutanoyl)dihydrolipoyllysine (R04097, EC 2.3.1.168). Catalysed by 2-oxoisovalerate dehydrogenase E2 component (dihydrolipoyl transacylase): SMAC_04361.
(4) Enzyme N6-(dihydrolipoyl)lysine => Enzyme N6-(lipoyl)lysine. Enzyme N6-(dihydrolipoyl)lysine + NAD+ <=> Enzyme N6-(lipoyl)lysine + NADH + H+ (R07618, EC 1.8.1.4). Catalysed by dihydrolipoyl dehydrogenase: SMAC_08297.
(5) From the product of step 3: 3-Methylbutanoyl-CoA => 3-Methylcrotonyl-CoA. 3-Methylbutanoyl-CoA + FAD <=> 3-Methylcrotonyl-CoA + FADH2 (R04095, EC 1.3.8.4, 1.3.8.7). Catalysed by acyl-CoA dehydrogenase: SMAC_00284, SMAC_07559; isovaleryl-CoA dehydrogenase: SMAC_05027.
(6) 3-Methylcrotonyl-CoA => 3-Methylglutaconyl-CoA. ATP + 3-Methylcrotonyl-CoA + HCO3- <=> ADP + Orthophosphate + 3-Methylglutaconyl-CoA (R04138, EC 6.4.1.4). Catalysed by 3-methylcrotonyl-CoA carboxylase alpha subunit: SMAC_01282; 3-methylcrotonyl-CoA carboxylase beta subunit: SMAC_05026.
(7) 3-Methylglutaconyl-CoA <=> (S)-3-Hydroxy-3-methylglutaryl-CoA. (S)-3-Hydroxy-3-methylglutaryl-CoA <=> 3-Methylglutaconyl-CoA + H2O (R02085, EC 4.2.1.18). Catalysed by methylglutaconyl-CoA hydratase: SMAC_05937.
(8) (S)-3-Hydroxy-3-methylglutaryl-CoA => Acetoacetate. (S)-3-Hydroxy-3-methylglutaryl-CoA <=> Acetyl-CoA + Acetoacetate (R01360, EC 4.1.3.4). Catalysed by hydroxymethylglutaryl-CoA lyase: SMAC_04155.

## Further reactions
  3-Methyl-2-oxobutanoic acid + Thiamin diphosphate => 2-Methyl-1-hydroxypropyl-ThPP. 3-Methyl-2-oxobutanoic acid + Thiamin diphosphate <=> 2-Methyl-1-hydroxypropyl-ThPP + CO2 (R07599, EC 1.2.4.4). Catalysed by 2-oxoisovalerate dehydrogenase E1 component subunit alpha: SMAC_00684; 2-oxoisovalerate dehydrogenase E1 component subunit beta: SMAC_06335.
  2-Methyl-1-hydroxypropyl-ThPP + Enzyme N6-(lipoyl)lysine <=> [Dihydrolipoyllysine-residue (2-methylpropanoyl)transferase] S-(2-methylpropanoyl)dihydrolipoyllysine + Thiamin diphosphate (R07600, EC 1.2.4.4). Catalysed by 2-oxoisovalerate dehydrogenase E1 component subunit alpha: SMAC_00684; 2-oxoisovalerate dehydrogenase E1 component subunit beta: SMAC_06335.
  (S)-3-Methyl-2-oxopentanoic acid + Thiamin diphosphate => 2-Methyl-1-hydroxybutyl-ThPP. (S)-3-Methyl-2-oxopentanoic acid + Thiamin diphosphate <=> 2-Methyl-1-hydroxybutyl-ThPP + CO2 (R07603, EC 1.2.4.4). Catalysed by 2-oxoisovalerate dehydrogenase E1 component subunit alpha: SMAC_00684; 2-oxoisovalerate dehydrogenase E1 component subunit beta: SMAC_06335.
  Enzyme N6-(lipoyl)lysine + 2-Methyl-1-hydroxybutyl-ThPP => [Dihydrolipoyllysine-residue (2-methylpropanoyl)transferase] S-(2-methylbutanoyl)dihydrolipoyllysine + Thiamin diphosphate. 2-Methyl-1-hydroxybutyl-ThPP + Enzyme N6-(lipoyl)lysine <=> [Dihydrolipoyllysine-residue (2-methylpropanoyl)transferase] S-(2-methylbutanoyl)dihydrolipoyllysine + Thiamin diphosphate (R07604, EC 1.2.4.4). Catalysed by 2-oxoisovalerate dehydrogenase E1 component subunit alpha: SMAC_00684; 2-oxoisovalerate dehydrogenase E1 component subunit beta: SMAC_06335.
  [Dihydrolipoyllysine-residue (2-methylpropanoyl)transferase] S-(2-methylbutanoyl)dihydrolipoyllysine => (S)-2-Methylbutanoyl-CoA + Enzyme N6-(dihydrolipoyl)lysine. (S)-2-Methylbutanoyl-CoA + Enzyme N6-(dihydrolipoyl)lysine <=> CoA + [Dihydrolipoyllysine-residue (2-methylpropanoyl)transferase] S-(2-methylbutanoyl)dihydrolipoyllysine (R03174, EC 2.3.1.168). Catalysed by 2-oxoisovalerate dehydrogenase E2 component (dihydrolipoyl transacylase): SMAC_04361.
  (S)-2-Methylbutanoyl-CoA => 2-Methylbut-2-enoyl-CoA. (S)-2-Methylbutanoyl-CoA + Acceptor <=> 2-Methylbut-2-enoyl-CoA + Reduced acceptor (R03172, EC 1.3.8.5, 1.3.8.7). Catalysed by acyl-CoA dehydrogenase: SMAC_00284, SMAC_07559; short-chain 2-methylacyl-CoA dehydrogenase: SMAC_04665.
  2-Methylbut-2-enoyl-CoA => (2S,3S)-3-Hydroxy-2-methylbutanoyl-CoA. (2S,3S)-3-Hydroxy-2-methylbutanoyl-CoA <=> 2-Methylbut-2-enoyl-CoA + H2O (R04204, EC 4.2.1.17). Catalysed by enoyl-CoA hydratase: SMAC_02210.
  2-Methylacetoacetyl-CoA => Propanoyl-CoA + Acetyl-CoA. Propanoyl-CoA + Acetyl-CoA <=> CoA + 2-Methylacetoacetyl-CoA (R00927, EC 2.3.1.16). Catalysed by acetyl-CoA acyltransferase 1: SMAC_07268, SMAC_03278, SMAC_03432.
  Acetyl-CoA <=> Acetoacetyl-CoA. 2 Acetyl-CoA <=> CoA + Acetoacetyl-CoA (R00238, EC 2.3.1.16, 2.3.1.9). Catalysed by acetyl-CoA C-acetyltransferase: SMAC_05789, SMAC_04779; acetyl-CoA acyltransferase 1: SMAC_07268, SMAC_03278, SMAC_03432.
  Acetyl-CoA + Acetoacetyl-CoA => (S)-3-Hydroxy-3-methylglutaryl-CoA. (S)-3-Hydroxy-3-methylglutaryl-CoA + CoA <=> Acetyl-CoA + H2O + Acetoacetyl-CoA (R01978, EC 2.3.3.10). Catalysed by hydroxymethylglutaryl-CoA synthase: SMAC_06340.
  [Dihydrolipoyllysine-residue (2-methylpropanoyl)transferase] S-(2-methylpropanoyl)dihydrolipoyllysine => 2-Methylpropanoyl-CoA + Enzyme N6-(dihydrolipoyl)lysine. 2-Methylpropanoyl-CoA + Enzyme N6-(dihydrolipoyl)lysine <=> CoA + [Dihydrolipoyllysine-residue (2-methylpropanoyl)transferase] S-(2-methylpropanoyl)dihydrolipoyllysine (R02662, EC 2.3.1.168). Catalysed by 2-oxoisovalerate dehydrogenase E2 component (dihydrolipoyl transacylase): SMAC_04361.
  2-Methylpropanoyl-CoA => 2-Methylprop-2-enoyl-CoA. 2-Methylpropanoyl-CoA + Acceptor <=> 2-Methylprop-2-enoyl-CoA + Reduced acceptor (R02661, EC 1.3.8.5, 1.3.8.7). Catalysed by acyl-CoA dehydrogenase: SMAC_00284, SMAC_07559; short-chain 2-methylacyl-CoA dehydrogenase: SMAC_04665.
  2-Methylprop-2-enoyl-CoA => (S)-3-Hydroxyisobutyryl-CoA. 2-Methylprop-2-enoyl-CoA + H2O <=> (S)-3-Hydroxyisobutyryl-CoA (R04224, EC 4.2.1.17). Catalysed by enoyl-CoA hydratase: SMAC_02210.
  (S)-3-Hydroxyisobutyryl-CoA => (S)-3-Hydroxyisobutyrate. (S)-3-Hydroxyisobutyryl-CoA + H2O <=> CoA + (S)-3-Hydroxyisobutyrate (R05064, EC 3.1.2.4). Catalysed by 3-hydroxyisobutyryl-CoA hydrolase: SMAC_02624.
  (S)-3-Hydroxyisobutyrate <=> (S)-Methylmalonate semialdehyde. (S)-3-Hydroxyisobutyrate + NAD+ <=> (S)-Methylmalonate semialdehyde + NADH + H+ (R05066, EC 1.1.1.31). Catalysed by 3-hydroxyisobutyrate dehydrogenase: SMAC_07346; 3-hydroxyisobutyrate/3-hydroxypropionate dehydrogenase: SMAC_04681.
  (S)-Methylmalonate semialdehyde => Methylmalonate. (S)-Methylmalonate semialdehyde + NAD+ + H2O <=> Methylmalonate + NADH + H+ (R03869, EC 1.2.1.3). Catalysed by aldehyde dehydrogenase (NAD+): SMAC_03900, SMAC_08869, SMAC_06449.
  Methylmalonate => (R)-Methylmalonyl-CoA. Methylmalonate + CoA + ATP <=> (R)-Methylmalonyl-CoA + AMP + Diphosphate (R03383, EC 6.2.1.-). Catalysed by malonyl-CoA/methylmalonyl-CoA synthetase: SMAC_05001.
  3-Methylcrotonyl-CoA <=> 3-Hydroxyisovaleryl-CoA. 3-Hydroxyisovaleryl-CoA <=> 3-Methylcrotonyl-CoA + H2O (R04137, EC 4.2.1.17). Catalysed by enoyl-CoA hydratase: SMAC_02210.
  Acetoacetate <=> Acetoacetyl-CoA. Succinyl-CoA + Acetoacetate <=> Succinate + Acetoacetyl-CoA (R00410, EC 2.8.3.5). Catalysed by 3-oxoacid CoA-transferase: SMAC_05910, SMAC_03604.
  Acetoacetate => Acetoacetyl-CoA. ATP + Acetoacetate + CoA <=> AMP + Diphosphate + Acetoacetyl-CoA (R01357, EC 6.2.1.16). Catalysed by acetoacetyl-CoA synthetase: SMAC_01882, SMAC_04065.
  L-Valine <=> 3-Methyl-2-oxobutanoic acid. L-Valine + 2-Oxoglutarate <=> 3-Methyl-2-oxobutanoic acid + L-Glutamate (R01214, EC 2.6.1.42). Catalysed by branched-chain amino acid aminotransferase: SMAC_05595, SMAC_03391, SMAC_01473.
  2-Methyl-3-oxopropanoate => Propanoyl-CoA. 2-Methyl-3-oxopropanoate + CoA + NAD+ <=> Propanoyl-CoA + CO2 + NADH + H+ (R00922, EC 1.2.1.27). Catalysed by malonate-semialdehyde dehydrogenase (acetylating) / methylmalonate-semialdehyde dehydrogenase: SMAC_04851.
  L-Isoleucine <=> (S)-3-Methyl-2-oxopentanoic acid. L-Isoleucine + 2-Oxoglutarate <=> (S)-3-Methyl-2-oxopentanoic acid + L-Glutamate (R02199, EC 2.6.1.42). Catalysed by branched-chain amino acid aminotransferase: SMAC_05595, SMAC_03391, SMAC_01473.
  L-3-Aminoisobutanoate <=> (S)-Methylmalonate semialdehyde. L-3-Aminoisobutanoate + 2-Oxoglutarate <=> (S)-Methylmalonate semialdehyde + L-Glutamate (R04188, EC 2.6.1.22). Catalysed by 4-aminobutyrate aminotransferase / (S)-3-amino-2-methylpropionate transaminase: SMAC_01953.

## Modules complete in this genome
  Leucine degradation, leucine => acetoacetate + acetyl-CoA (M00036)
